Clusters of the STRING functional association network
Organism: Rhodococcus rhodochrous

Monosaccharide binding, and Cytosine transport: GCA_000716895_00482, GCA_000716895_00483, GCA_000716895_00484, GCA_000716895_00487, GCA_000716895_00488, GCA_000716895_01621, GCA_000716895_01623, GCA_000716895_02738, GCA_000716895_02739, GCA_000716895_02741
Monosaccharide binding, and Amidohydrolase family: GCA_000716895_00482, GCA_000716895_00483, GCA_000716895_00484, GCA_000716895_00487, GCA_000716895_00488
Mixed, incl. PucR C-terminal helix-turn-helix domain, and Acyl carrier activity: acpM, fabD, GCA_000716895_02047, GCA_000716895_02049, NCTC630_03474, NCTC630_03475, GCA_000716895_02483, GCA_000716895_02484, GCA_000716895_02485, GCA_000716895_02486, GCA_000716895_02583, GCA_000716895_02584, GCA_000716895_02585
Mixed, incl. Acyl carrier activity, and Acyl transferase domain: acpM, fabD, GCA_000716895_02047, GCA_000716895_02049, NCTC630_03474, NCTC630_03475
Mostly uncharacterized, incl. Ion channel, and NADPH binding: GCA_000716895_03079, GCA_000716895_03080, NCTC630_05798, GCA_000716895_03082, moeA1, GCA_000716895_03085, GCA_000716895_03086, GCA_000716895_05277, GCA_000716895_05278, GCA_000716895_05280, GCA_000716895_05281, GCA_000716895_05282, GCA_000716895_05283, GCA_000716895_05688, GCA_000716895_05882
Mixed, incl. Ion channel, and MoeA C-terminal region (domain IV): GCA_000716895_03079, GCA_000716895_03080, NCTC630_05798, GCA_000716895_03082, moeA1, GCA_000716895_03085, GCA_000716895_03086
Mixed, incl. NADPH binding, and Cell motility: GCA_000716895_05277, GCA_000716895_05278, GCA_000716895_05281, GCA_000716895_05282, GCA_000716895_05283
Mixed, incl. N-terminal domain of oxidoreductase, and Thioesterase-like superfamily: GCA_000716895_01084, GCA_000716895_01849, GCA_000716895_02204, GCA_000716895_02769, GCA_000716895_02785, GCA_000716895_02786, GCA_000716895_02787, GCA_000716895_02936, GCA_000716895_02937, GCA_000716895_03297, GCA_000716895_03710, GCA_000716895_04530, GCA_000716895_04531, GCA_000716895_05006, GCA_000716895_06223
Mixed, incl. Thioesterase-like superfamily, and Epoxide metabolic process: GCA_000716895_01084, GCA_000716895_01849, GCA_000716895_02769, GCA_000716895_03297, GCA_000716895_03710, GCA_000716895_04530, GCA_000716895_04531, GCA_000716895_05006
Mixed, incl. N-terminal domain of oxidoreductase, and OsmC-like protein: GCA_000716895_02204, GCA_000716895_02785, GCA_000716895_02786, GCA_000716895_02787, GCA_000716895_02936, GCA_000716895_02937, GCA_000716895_06223
Proline catabolic process, and Putative NAD(P)-binding: GCA_000716895_02364, GCA_000716895_02546, GCA_000716895_03235, GCA_000716895_03236, GCA_000716895_04219, GCA_000716895_04319
Mixed, incl. Copper ion binding, and Domain of unknown function (DUF305): GCA_000716895_00147, GCA_000716895_00742, GCA_000716895_01423, GCA_000716895_01424, GCA_000716895_02317, GCA_000716895_02318, GCA_000716895_02319, GCA_000716895_02320, GCA_000716895_02321, GCA_000716895_02322, GCA_000716895_02323, GCA_000716895_02324, GCA_000716895_02325, GCA_000716895_02326, GCA_000716895_02470, GCA_000716895_02626, GCA_000716895_03722, GCA_000716895_04098, GCA_000716895_04750, GCA_000716895_04753, GCA_000716895_04754, GCA_000716895_04755, GCA_000716895_04756, GCA_000716895_04757, GCA_000716895_04758, GCA_000716895_04759, GCA_000716895_04760, GCA_000716895_04761, furA_2, GCA_000716895_04763, GCA_000716895_04969, lysA_2, GCA_000716895_04975, GCA_000716895_05722
Mixed, incl. Copper ion binding, and Domain of unknown function (DUF305): GCA_000716895_00147, GCA_000716895_00742, GCA_000716895_01423, GCA_000716895_01424, GCA_000716895_02317, GCA_000716895_02318, GCA_000716895_02319, GCA_000716895_02320, GCA_000716895_02321, GCA_000716895_02322, GCA_000716895_02323, GCA_000716895_02324, GCA_000716895_02325, GCA_000716895_02326, GCA_000716895_02470, GCA_000716895_02626, GCA_000716895_03722, GCA_000716895_04098, GCA_000716895_04750, GCA_000716895_04969, lysA_2, GCA_000716895_04975, GCA_000716895_05722
Mixed, incl. Copper ion binding, and Putative Ig domain: GCA_000716895_00147, GCA_000716895_00742, GCA_000716895_02317, GCA_000716895_02318, GCA_000716895_02319, GCA_000716895_02320, GCA_000716895_02321, GCA_000716895_02322, GCA_000716895_02323, GCA_000716895_02324, GCA_000716895_02325, GCA_000716895_02326, GCA_000716895_02470, GCA_000716895_02626, GCA_000716895_04750
Mixed, incl. Photosynthesis, and Multicopper oxidase: GCA_000716895_02317, GCA_000716895_02318, GCA_000716895_02319, GCA_000716895_02320, GCA_000716895_02321, GCA_000716895_02322, GCA_000716895_02323, GCA_000716895_02324, GCA_000716895_02325, GCA_000716895_02326
Photosynthesis, and Multicopper oxidase: GCA_000716895_02321, GCA_000716895_02322, GCA_000716895_02323, GCA_000716895_02324, GCA_000716895_02325
Mixed, incl. Domain of unknown function (DUF305), and Calcium ion binding: GCA_000716895_01423, GCA_000716895_01424, GCA_000716895_03722, GCA_000716895_04969, lysA_2, GCA_000716895_04975
Mostly uncharacterized, incl. Multicopper oxidase, and Catalases are antioxidant enzymes that catalyse the conversion of hydrogen peroxide to water and molecular oxygen, serving to protect cells from its toxic effects PUBMED:11351128. Hydrogen peroxide is produced as a consequence of oxidative cellular ...: GCA_000716895_04753, GCA_000716895_04754, GCA_000716895_04755, GCA_000716895_04756, GCA_000716895_04757, GCA_000716895_04758, GCA_000716895_04759, GCA_000716895_04760, GCA_000716895_04761, furA_2, GCA_000716895_04763
Mixed, incl. Catalases are antioxidant enzymes that catalyse the conversion of hydrogen peroxide to water and molecular oxygen, serving to protect cells from its toxic effects PUBMED:11351128. Hydrogen peroxide is produced as a consequence of oxidative cellular ..., and Ferric uptake regulator family: GCA_000716895_04758, GCA_000716895_04759, GCA_000716895_04760, GCA_000716895_04761, furA_2, GCA_000716895_04763
Mixed, incl. Multicopper oxidase, and Ether metabolic process: GCA_000716895_04753, GCA_000716895_04754, GCA_000716895_04755, GCA_000716895_04756, GCA_000716895_04757
Mixed, incl. Myosin phosphatase activity, and Regulator of chromosome condensation (RCC1) repeat: GCA_000716895_00251, GCA_000716895_00602, GCA_000716895_00668, GCA_000716895_01077, NCTC630_01125, GCA_000716895_01407, GCA_000716895_01408, GCA_000716895_01409, GCA_000716895_01488, GCA_000716895_01560, GCA_000716895_01561, GCA_000716895_01562, GCA_000716895_01698, GCA_000716895_01975, GCA_000716895_02252, GCA_000716895_02253, GCA_000716895_02254, GCA_000716895_02672, GCA_000716895_03414, GCA_000716895_03426, GCA_000716895_03427, GCA_000716895_03479, GCA_000716895_05017, GCA_000716895_05574, GCA_000716895_05689, GCA_000716895_06268
Mixed, incl. Myosin phosphatase activity, and Regulator of chromosome condensation (RCC1) repeat: GCA_000716895_00251, GCA_000716895_00602, GCA_000716895_00668, GCA_000716895_01077, GCA_000716895_01488, GCA_000716895_01560, GCA_000716895_01561, GCA_000716895_01562, GCA_000716895_01698, GCA_000716895_01975, GCA_000716895_02252, GCA_000716895_02253, GCA_000716895_02254, GCA_000716895_02672, GCA_000716895_03414, GCA_000716895_03479, GCA_000716895_05017, GCA_000716895_05574, GCA_000716895_05689, GCA_000716895_06268
Myosin phosphatase activity, and Regulator of chromosome condensation (RCC1) repeat: GCA_000716895_00251, GCA_000716895_00602, GCA_000716895_00668, GCA_000716895_01077, GCA_000716895_01488, GCA_000716895_01698, GCA_000716895_01975, GCA_000716895_02672, GCA_000716895_03414, GCA_000716895_03479, GCA_000716895_05689, GCA_000716895_06268
Myosin phosphatase activity: GCA_000716895_00602, GCA_000716895_01077, GCA_000716895_01975, GCA_000716895_03414, GCA_000716895_05689, GCA_000716895_06268
ABC transporter transmembrane region, and Zinc-finger: GCA_000716895_01560, GCA_000716895_01561, GCA_000716895_01562, GCA_000716895_05017, GCA_000716895_05574
Mixed, incl. Virulence, and Protein of unknown function (DUF742): GCA_000716895_00675, trmL, GCA_000716895_01238, GCA_000716895_01239, GCA_000716895_01240, GCA_000716895_01241, GCA_000716895_02385, GCA_000716895_02502, GCA_000716895_02956, NCTC630_04364, GCA_000716895_02958, GCA_000716895_02959, GCA_000716895_02960, bchM, GCA_000716895_06330, GCA_000716895_06331, GCA_000716895_06332, GCA_000716895_06333, GCA_000716895_06334
Mixed, incl. Virulence, and Protein of unknown function (DUF742): GCA_000716895_00675, trmL, GCA_000716895_01238, GCA_000716895_01239, GCA_000716895_01240, GCA_000716895_01241, GCA_000716895_02385, bchM, GCA_000716895_06330, GCA_000716895_06331, GCA_000716895_06332, GCA_000716895_06333, GCA_000716895_06334
Mixed, incl. Virulence, and Protein of unknown function (DUF742): GCA_000716895_01238, GCA_000716895_01239, GCA_000716895_01240, GCA_000716895_01241, GCA_000716895_02385
Mixed, incl. Chorismate mutase type II, and Tyrosine biosynthetic process: GCA_000716895_00796, GCA_000716895_00797, GCA_000716895_00798, GCA_000716895_00799, GCA_000716895_00800
Mixed, incl. Virulence, and Protein of unknown function (DUF742): GCA_000716895_06330, GCA_000716895_06331, GCA_000716895_06332, GCA_000716895_06333, GCA_000716895_06334
Mixed, incl. Virulence, and Protein of unknown function (DUF742): GCA_000716895_02956, NCTC630_04364, GCA_000716895_02958, GCA_000716895_02959, GCA_000716895_02960
Mostly uncharacterized, incl. Exodeoxyribonuclease activity, and Sigma-70 factor, region 1.2: GCA_000716895_01897, GCA_000716895_02266, GCA_000716895_02867, GCA_000716895_03042, GCA_000716895_03043, GCA_000716895_03047, GCA_000716895_03048, GCA_000716895_03287, GCA_000716895_03289, xseA, xseB, GCA_000716895_03292, GCA_000716895_03322, GCA_000716895_03323, mshB_2, GCA_000716895_03325, greA, GCA_000716895_03347, GCA_000716895_03591, GCA_000716895_03592, GCA_000716895_03593, NCTC630_00803, GCA_000716895_03598, sigA, GCA_000716895_03605, NCTC630_00794, NCTC630_00788, GCA_000716895_03608, NCTC630_00786, GCA_000716895_03610, GCA_000716895_03611, hrdB, GCA_000716895_04346, GCA_000716895_04347, GCA_000716895_04348, GCA_000716895_04349, GCA_000716895_04350, GCA_000716895_04351, GCA_000716895_04352, GCA_000716895_04450, GCA_000716895_04451, def_3, GCA_000716895_04453, GCA_000716895_04454, GCA_000716895_05636, GCA_000716895_05637, GCA_000716895_06029
Mostly uncharacterized, incl. DNA catabolic process, and Sigma-70 factor, region 1.2: GCA_000716895_01897, GCA_000716895_02867, GCA_000716895_03042, GCA_000716895_03043, GCA_000716895_03047, GCA_000716895_03048, GCA_000716895_03287, GCA_000716895_03289, xseA, xseB, GCA_000716895_03292, GCA_000716895_03322, GCA_000716895_03323, mshB_2, GCA_000716895_03325, greA, GCA_000716895_03347, sigA, GCA_000716895_03605, NCTC630_00794, NCTC630_00788, GCA_000716895_03608, NCTC630_00786, GCA_000716895_03610, GCA_000716895_03611, hrdB, GCA_000716895_04346, GCA_000716895_04347, GCA_000716895_04348, GCA_000716895_04349, GCA_000716895_04350, GCA_000716895_04351, GCA_000716895_04352, GCA_000716895_06029
Mostly uncharacterized, incl. DNA catabolic process, and Sigma-70 factor, region 1.2: GCA_000716895_02867, GCA_000716895_03042, GCA_000716895_03043, GCA_000716895_03047, GCA_000716895_03048, GCA_000716895_03287, GCA_000716895_03289, xseA, xseB, GCA_000716895_03292, GCA_000716895_03347, sigA, GCA_000716895_03605, NCTC630_00794, NCTC630_00788, GCA_000716895_03608, NCTC630_00786, GCA_000716895_03610, GCA_000716895_03611, hrdB, GCA_000716895_06029
Mixed, incl. Sigma-70 factor, region 1.2, and Virulence factor BrkB: GCA_000716895_03347, sigA, GCA_000716895_03605, NCTC630_00794, NCTC630_00788, GCA_000716895_03608, NCTC630_00786, GCA_000716895_03610, GCA_000716895_03611, hrdB, GCA_000716895_06029
Mixed, incl. Sigma-70 factor, region 1.2, and Domain of unknown function (DUF4190): NCTC630_00786, GCA_000716895_03610, GCA_000716895_03611, hrdB, GCA_000716895_06029
Mixed, incl. DNA catabolic process, and AI-2E family transporter: GCA_000716895_02867, GCA_000716895_03287, GCA_000716895_03289, xseA, xseB, GCA_000716895_03292
Mixed, incl. Protein of unknown function (DUF2505), and EspG family: GCA_000716895_01897, GCA_000716895_03322, GCA_000716895_03323, mshB_2, GCA_000716895_03325, greA, GCA_000716895_04346, GCA_000716895_04347, GCA_000716895_04348, GCA_000716895_04349, GCA_000716895_04350, GCA_000716895_04351, GCA_000716895_04352
Protein of unknown function (DUF2505), and L,D-transpeptidase catalytic domain: GCA_000716895_04348, GCA_000716895_04349, GCA_000716895_04350, GCA_000716895_04351, GCA_000716895_04352
Mixed, incl. Regulation of DNA-templated transcription, elongation, and GlcNAc-PI de-N-acetylase: GCA_000716895_03322, GCA_000716895_03323, mshB_2, GCA_000716895_03325, greA
